Fatty acid synthesis in Flavobacterium cauense R2A 7
Subsystem of EMBL GEMs Flavobacterium cauense R2A 7, a genome-scale metabolic model of Flavobacterium cauense R2A 7. It holds 10 reactions and 8 genes.
The model file names no subsystems; reactions are grouped by the subsystem or pathway that their identifiers have in BiGG, VMH, KEGG or MetaCyc, so a group may be only a fragment of its pathway.

1. Fatty acid biosynthesis (n-C10:0) (C100SN)
   Acetoacetyl-ACP + 11 H+ + 3 Malonyl-[acyl-carrier protein] + 8 NADPH -> 3 Acyl carrier protein + 3 CO2 + Decanoyl-ACP (n-C10:0ACP) + 4 H2O + 8 NADP+  (cytosol)
   Genes: (WP_023570664.1 and WP_023571356.1 and WP_035117633.1 and WP_035117636.1 and WP_081709359.1) or (WP_023570664.1 and WP_035117633.1 and WP_035117636.1 and WP_035118742.1 and WP_081709359.1)

2. Fatty acid biosynthesis (n-C12:0) (FASC120ACP)
   Decanoyl-ACP (n-C10:0ACP) + 3 H+ + Malonyl-[acyl-carrier protein] + 2 NADPH -> Acyl carrier protein + CO2 + Dodecanoyl-ACP (n-C12:0ACP) + H2O + 2 NADP+  (cytosol)
   Genes: (WP_023570664.1 and WP_023571356.1 and WP_035117633.1 and WP_035117636.1 and WP_081709359.1) or (WP_023570664.1 and WP_035117633.1 and WP_035117636.1 and WP_035118742.1 and WP_081709359.1)

3. Fatty acid biosynthesis (n-C14:0) (FASC140ACP)
   Dodecanoyl-ACP (n-C12:0ACP) + 3 H+ + Malonyl-[acyl-carrier protein] + 2 NADPH -> Acyl carrier protein + CO2 + H2O + Myristoyl-ACP (n-C14:0ACP) + 2 NADP+  (cytosol)
   Genes: (WP_023570664.1 and WP_023571356.1 and WP_035117633.1 and WP_035117636.1 and WP_081709359.1) or (WP_023570664.1 and WP_035117633.1 and WP_035117636.1 and WP_035118742.1 and WP_081709359.1)

4. Fatty acid biosynthesis (n-C16:0) (FASC160ACP)
   3 H+ + Malonyl-[acyl-carrier protein] + Myristoyl-ACP (n-C14:0ACP) + 2 NADPH -> Acyl carrier protein + CO2 + H2O + 2 NADP+ + Palmitoyl-ACP (n-C16:0ACP)  (cytosol)
   Genes: (WP_023570664.1 and WP_023571356.1 and WP_035117633.1 and WP_035117636.1 and WP_081709359.1) or (WP_023570664.1 and WP_035117633.1 and WP_035117636.1 and WP_035118742.1 and WP_081709359.1)

5. Fatty acid biosynthesis (n-C18:0) (FASC180ACP)
   3 H+ + Malonyl-[acyl-carrier protein] + 2 NADPH + Palmitoyl-ACP (n-C16:0ACP) -> Acyl carrier protein + CO2 + H2O + 2 NADP+ + Octadecanoyl-ACP (n-C18:0ACP)  (cytosol)
   Genes: (WP_023570664.1 and WP_023571356.1 and WP_035117633.1 and WP_035117636.1 and WP_081709359.1) or (WP_023570664.1 and WP_035117633.1 and WP_035117636.1 and WP_035118742.1 and WP_081709359.1)

6. KAS HP2 (KAS_HP2)
   2 H+ + Malonyl-[acyl-carrier protein] + NADPH + Palmitoyl-ACP (n-C16:0ACP) -> (R)-3-Hydroxyoctadecanoyl-[acyl-carrier protein] + Acyl carrier protein + CO2 + NADP+  (cytosol)
   Genes: (WP_023570664.1 and WP_023571356.1 and WP_035117633.1 and WP_035117636.1 and WP_081709359.1) or (WP_023570664.1 and WP_035117633.1 and WP_035117636.1 and WP_035118742.1 and WP_081709359.1)

7. Fatty acid biosynthesis (n-C16:1) (FASC161ACP)
   2 H+ + Malonyl-[acyl-carrier protein] + Myristoyl-ACP (n-C14:0ACP) + NADPH -> Acyl carrier protein + CO2 + H2O + Cis-hexadec-9-enoyl-[acyl-carrier protein] (n-C16:1) + NADP+  (cytosol)
   Genes: (WP_023570664.1 and WP_023571356.1 and WP_035117633.1 and WP_035117636.1 and WP_081709359.1) or (WP_023570664.1 and WP_035117633.1 and WP_035117636.1 and WP_035118742.1 and WP_081709359.1)

8. KAS HP (KAS_HP)
   2 H+ + Malonyl-[acyl-carrier protein] + Myristoyl-ACP (n-C14:0ACP) + NADPH -> R-3-hydroxypalmitoyl-[acyl-carrier protein] + Acyl carrier protein + CO2 + NADP+  (cytosol)
   Genes: (WP_023570664.1 and WP_023571356.1 and WP_035117633.1 and WP_035117636.1 and WP_081709359.1) or (WP_023570664.1 and WP_035117633.1 and WP_035117636.1 and WP_035118742.1 and WP_081709359.1)

9. Fatty acid biosynthesis (n-C14:1) (FASC141ACP)
   Dodecanoyl-ACP (n-C12:0ACP) + 2 H+ + Malonyl-[acyl-carrier protein] + NADPH -> Acyl carrier protein + CO2 + H2O + NADP+ + Cis-tetradec-7-enoyl-[acyl-carrier protein] (n-C14:1)  (cytosol)
   Genes: (WP_023570664.1 and WP_023571356.1 and WP_035117633.1 and WP_035117636.1 and WP_081709359.1) or (WP_023570664.1 and WP_035117633.1 and WP_035117636.1 and WP_035118742.1 and WP_081709359.1)

10. B-ketoacyl synthetase (n-C16:1) (KAS7)
   Acetyl-CoA + 19 H+ + 7 Malonyl-CoA + 13 NADPH -> 7 CO2 + 8 CoA + 6 H2O + Hexadecenoate (n-C16:1) + 13 NADP+  (cytosol)
   Genes: WP_023569518.1 and WP_023570380.1

Genes: WP_023570664.1, WP_023571356.1, WP_035117633.1, WP_035117636.1, WP_081709359.1, WP_035118742.1, WP_023569518.1, WP_023570380.1